Cysteine and methionine metabolism in unclassified Butyricimonas (metagenomic species pangenome msp_1582)
Subsystem of Gut microbiome atlas model msp_1582, a genome-scale metabolic model of unclassified Butyricimonas (metagenomic species pangenome msp_1582). It holds 17 reactions.
The model file names no subsystems; reactions are grouped by the subsystem or pathway that their identifiers have in BiGG, VMH, KEGG or MetaCyc, so a group may be only a fragment of its pathway.

1. serine O-acetyltransferase (rxn00423), EC 2.3.1.30
   Acetyl-CoA + L-Serine → CoA + O-Acetyl-L-serine  (cytosol)

2. O3-Acetyl-L-serine acetate-lyase (adding hydrogen sulfide) (rxn00649), EC 2.5.1.47, 2.5.1.65, 4.2.99.8
   H2S + O-Acetyl-L-serine → Acetate + H+ + L-Cysteine  (cytosol)

3. O3-Acetyl-L-serine acetate-lyase (adding hydrogen sulfide) (rxn02246), EC 2.5.1.47, 2.5.1.48
   Acetate + S-sulfocysteine → H2S2O3 + O-Acetyl-L-serine  (cytosol)

4. L-Cysteine L-homocysteine-lyase (deaminating) (rxn00566), EC 4.1.99.1, 4.4.1.1, 4.4.1.8
   H2O + L-Cysteine → NH3 + Pyruvate + H2S  (cytosol)

5. L-Cystine Lysteine-lyase (deaminating) (rxn01735), EC 4.4.1.1, 4.4.1.8
   H2O + L-Cystine ⇌ NH3 + Pyruvate + Thiocysteine  (cytosol)

6. L-Cysteine:oxygen oxidoreductase (rxn00645), EC 1.13.11.20
   O2 + L-Cysteine → H+ + 3-Sulfinoalanine  (cytosol)

7. L-Cysteine:2-oxoglutarate aminotransferase (rxn00647), EC 2.6.1.3, 2.6.1.1
   2-Oxoglutarate + L-Cysteine ⇌ L-Glutamate + Mercaptopyruvate  (cytosol)

8. L-Cysteate:2-oxoglutarate aminotransferase (rxn01757), EC 2.6.1.1
   2-Oxoglutarate + L-Cysteate ⇌ L-Glutamate + 3-Sulfopyruvate  (cytosol)

9. 3-Sulfino-L-alanine:2-oxoglutarate aminotransferase (rxn01906), EC 2.6.1.1
   L-Glutamate + 3-Sulfinopyruvate → 2-Oxoglutarate + 3-Sulfinoalanine  (cytosol)

10. L-Serine hydro-lyase (deaminating) (rxn00426), EC 4.3.1.17
   L-Serine ⇌ H2O + Dehydroalanine  (cytosol)

11. 5-Methyltetrahydrofolate:L-homocysteine S-methyltransferase (rxn00693), EC 2.1.1.13, 2.1.1.14
   5-Methyltetrahydrofolate + Homocysteine → L-Methionine + Tetrahydrofolate  (cytosol)

12. ATP:L-methione S-adenosyltransferase (rxn00126), EC 2.5.1.6
   H2O + ATP + L-Methionine ⇌ Phosphate + PPi + S-Adenosyl-L-methionine  (cytosol)

13. S-Adenosyl-L-methionine:DNA (cytosine-5-)-methyltransferase (rxn06799), EC 2.1.1.37
   S-Adenosyl-L-methionine + DNA cytosine → S-Adenosyl-homocysteine + H+ + DNA 5-methylcytosine  (cytosol)

14. S-Adenosyl-L-homocysteine homocysteinylribohydrolase (rxn00143), EC 3.2.2.9
   H2O + S-Adenosyl-homocysteine ⇌ Adenine + S-Ribosylhomocysteine  (cytosol)

15. Methylthioadenosine methylthioribohydrolase (rxn01021), EC 3.2.2.16, 3.2.2.9
   H2O + 5-Methylthioadenosine ⇌ Adenine + 5-Methylthio-D-ribose  (cytosol)

16. L-methionine:oxidized-thioredoxin S-oxidoreductase (rxn06077), EC 1.8.4.13, 1.8.4.14
   L-Methionine S-oxide + trdrd → H2O + L-Methionine + trdox  (cytosol)

17. L-cysteate bisulfite-lyase (deaminating) (rxn07450), EC 4.4.1.25
   H2O + L-Cysteate → NH3 + Pyruvate + Sulfite  (cytosol)